Organism: Thraustotheca clavata. Proteins placed by automatic annotation (unreviewed entries).

Sub-pathway: sn-glycerol 3-phosphate from glycerol
Step 1 of 1: glycerol kinase (EC 2.7.1.30). Genes: THRCLA_07522 (A0A1V9ZCW8)
  glycerol + ATP = sn-glycerol 3-phosphate + ADP + H(+) [RHEA:21644]

Pathway: glycerol degradation via glycerol kinase pathway (polyol metabolism) in Thraustotheca clavata.
